# Glycine, serine and threonine metabolism - Erythrobacter mangrovi
KEGG pathway emv00260
Organism: Erythrobacter mangrovi (Prokaryotes > Bacteria > Alphaproteobacteria > Erythrobacter)
Projected from a reference pathway through KEGG orthologs, so not all of it need apply to this organism.
Only part of this genome's gene assignments is listed here.
Class: Metabolism > Amino acid metabolism

Threonine biosynthesis, aspartate => homoserine => threonine (module M00018, complete in this genome):
1. L-Aspartate => 4-Phospho-L-aspartate. ATP + L-Aspartate <=> ADP + 4-Phospho-L-aspartate (R00480, EC 2.7.2.4). Catalysed by aspartate kinase: HQR01_13290.
2. 4-Phospho-L-aspartate => L-Aspartate 4-semialdehyde. L-Aspartate 4-semialdehyde + Orthophosphate + NADP+ <=> 4-Phospho-L-aspartate + NADPH + H+ (R02291, EC 1.2.1.11). Catalysed by aspartate-semialdehyde dehydrogenase: HQR01_10770.
3. L-Aspartate 4-semialdehyde <=> L-Homoserine. L-Homoserine + NAD+ <=> L-Aspartate 4-semialdehyde + NADH + H+ (R01773, EC 1.1.1.3). Catalysed by homoserine dehydrogenase: HQR01_06275. Alternatively: L-Homoserine + NADP+ <=> L-Aspartate 4-semialdehyde + NADPH + H+ (R01775, EC 1.1.1.3). Catalysed by homoserine dehydrogenase: HQR01_06275.
4. L-Homoserine => O-Phospho-L-homoserine. ATP + L-Homoserine <=> ADP + O-Phospho-L-homoserine (R01771, EC 2.7.1.39). Catalysed by homoserine kinase type II: HQR01_01640.
5. O-Phospho-L-homoserine => L-Threonine. O-Phospho-L-homoserine + H2O <=> L-Threonine + Orthophosphate (R01466, EC 4.2.3.1). Catalysed by threonine synthase: HQR01_00265.

Serine biosynthesis, glycerate-3P => serine (module M00020, complete in this genome):
1. 3-Phospho-D-glycerate <=> 3-Phosphonooxypyruvate. 3-Phospho-D-glycerate + NAD+ <=> 3-Phosphonooxypyruvate + NADH + H+ (R01513, EC 1.1.1.95). Catalysed by D-3-phosphoglycerate dehydrogenase / 2-oxoglutarate reductase: HQR01_01190.
2. 3-Phosphonooxypyruvate <=> O-Phospho-L-serine. O-Phospho-L-serine + 2-Oxoglutarate <=> 3-Phosphonooxypyruvate + L-Glutamate (R04173, EC 2.6.1.52). Catalysed by phosphoserine aminotransferase: HQR01_01195.
3. O-Phospho-L-serine => L-Serine. O-Phospho-L-serine + H2O <=> L-Serine + Orthophosphate (R00582, EC 3.1.3.3). Catalysed by phosphoserine phosphatase: serB (HQR01_08910).

Glycine cleavage system (module M00621, complete in this genome):
1. Glycine + Lipoylprotein <=> [Protein]-S8-aminomethyldihydrolipoyllysine + CO2 (R03425, EC 1.4.4.2). Catalysed by glycine cleavage system P protein (glycine dehydrogenase) subunit 1: gcvPA (HQR01_12685); glycine cleavage system P protein (glycine dehydrogenase) subunit 2: gcvPB (HQR01_12680).
2. [Protein]-S8-aminomethyldihydrolipoyllysine + Tetrahydrofolate <=> Dihydrolipoylprotein + 5,10-Methylenetetrahydrofolate + Ammonia (R04125, EC 2.1.2.10). Catalysed by glycine cleavage system T protein (aminomethyltransferase): gcvT (HQR01_12695).
3. Dihydrolipoylprotein => Lipoylprotein. Dihydrolipoylprotein + NAD+ <=> Lipoylprotein + NADH + H+ (R03815, EC 1.8.1.4). Catalysed by dihydrolipoyl dehydrogenase: lpdA (HQR01_09545), lpdA (HQR01_11360).
4. From the substrate of step 2: Glycine + Tetrahydrofolate => Ammonia + 5,10-Methylenetetrahydrofolate. Glycine + Tetrahydrofolate + NAD+ <=> 5,10-Methylenetetrahydrofolate + Ammonia + CO2 + NADH + H+ (R01221, EC 1.4.1.27). Catalysed by glycine cleavage system P protein (glycine dehydrogenase) subunit 1: gcvPA; glycine cleavage system P protein (glycine dehydrogenase) subunit 2: gcvPB; dihydrolipoyl dehydrogenase: lpdA; glycine cleavage system T protein (aminomethyltransferase): gcvT; glycine cleavage system H protein: gcvH (HQR01_12690).

Further reactions:
* Glycine <=> L-Serine. 5,10-Methylenetetrahydrofolate + Glycine + H2O <=> Tetrahydrofolate + L-Serine (R00945, EC 2.1.2.1). Catalysed by glycine hydroxymethyltransferase: HQR01_09050.
* L-Serine => Pyruvate. L-Serine <=> Pyruvate + Ammonia (R00220, EC 4.3.1.17, 4.3.1.19). Catalysed by L-serine dehydratase: HQR01_04525; threonine dehydratase: HQR01_01580, HQR01_11905.
* L-Threonine <=> Glycine. L-Threonine <=> Glycine + Acetaldehyde (R00751, EC 4.1.2.48). Catalysed by threonine aldolase: HQR01_06145.
* Glycine => 5-Aminolevulinate. Succinyl-CoA + Glycine <=> 5-Aminolevulinate + CoA + CO2 (R00830, EC 2.3.1.37). Catalysed by 5-aminolevulinate synthase: hemA (HQR01_11800).
* Glycine <=> L-Allothreonine. L-Allothreonine <=> Glycine + Acetaldehyde (R06171, EC 4.1.2.48). Catalysed by threonine aldolase: HQR01_06145.
* L-Threonine => 2-Oxobutanoate. L-Threonine <=> 2-Oxobutanoate + Ammonia (R00996, EC 4.3.1.19). Catalysed by threonine dehydratase: HQR01_01580, HQR01_11905.
* L-Serine <=> D-Serine (R00589, EC 5.1.1.10). Catalysed by amino-acid racemase: HQR01_02030.
* L-Serine => Phosphatidylserine. CDP-diacylglycerol + L-Serine <=> CMP + Phosphatidylserine (R01800, EC 2.7.8.8). Catalysed by CDP-diacylglycerol---serine O-phosphatidyltransferase: HQR01_07305.
* L-Serine => L-Tryptophan. L-Serine + Indoleglycerol phosphate <=> L-Tryptophan + D-Glyceraldehyde 3-phosphate + H2O (R02722, EC 4.2.1.20). Catalysed by tryptophan synthase alpha chain: HQR01_10960; tryptophan synthase beta chain: trpB (HQR01_10955).
* D-Glycerate => 3-Phospho-D-glycerate. ATP + D-Glycerate <=> ADP + 3-Phospho-D-glycerate (R01514, EC 2.7.1.31). Catalysed by D-glycerate 3-kinase: HQR01_04495.
* 2-Phospho-D-glycerate <=> 3-Phospho-D-glycerate (R01518, EC 5.4.2.11). Catalysed by 2,3-bisphosphoglycerate-dependent phosphoglycerate mutase: gpmA (HQR01_06075).

Modules complete in this genome:
* Serine biosynthesis, glycerate-3P => serine (M00020)
* Threonine biosynthesis, aspartate => homoserine => threonine (M00018)
* Glycine cleavage system (M00621)
